One subsystem of Gut microbiome atlas model msp_2009, a genome-scale metabolic model of unclassified Ruminococcaceae (metagenomic species pangenome msp_2009): 4 reactions.
The model file names no subsystems; reactions are grouped by the subsystem or pathway that their identifiers have in BiGG, VMH, KEGG or MetaCyc, so a group may be only a fragment of its pathway.

- D-arabino-6-Phospho-hex-3-ulose ⇌ D-fructose-6-phosphate in the cytosol. rxn03644 (EC 5.-.-.-), no gene assigned.
- ATP + D-fructose-6-phosphate → ADP + D-fructose-1,6-bisphosphate in the cytosol. ATP:D-fructose-6-phosphate 1-phosphotransferase (EC 2.7.1.11), no gene assigned.
- D-fructose-1,6-bisphosphate ⇌ Glycerone-phosphate + Glyceraldehyde3-phosphate in the cytosol. D-Fructose-1,6-bisphosphate D-glyceraldehyde-3-phosphate-lyase (EC 4.1.2.13), no gene assigned.
- H2O + Formylmethanofuran ⇌ Formate + Methanofuran in the cytosol. rxn07849 (EC 1.2.99.5), no gene assigned.

Subsystem: Methane metabolism